Ubiquinone and other terpenoid-quinone biosynthesis - Methylobacterium organophilum
KEGG pathway mog00130
Organism: Methylobacterium organophilum (Prokaryotes > Bacteria > Alphaproteobacteria > Methylobacterium)
Derived from the reference map by orthology, which does not show that the pathway is active here.
Class: Metabolism > Metabolism of cofactors and vitamins

Ubiquinone (UQ), also called coenzyme Q, and plastoquinone (PQ) are electron carriers in oxidative phosphorylation and photosynthesis, respectively. The quinoid nucleus of ubiquinone is derived from the shikimate pathway; 4-hydroxybenzoate is directly formed from chorismate in bacteria, while it can be formed from either chorismate or tyrosine in yeast. The following biosynthesis of terpenoid moiety involves reactions of prenylation, decarboxylation, and three hydroxylations alternating with three methylations. The order of these reactions are somewhat different between bacteria and yeast. Phylloquinone (vitamin K1), menaquinone (vitamin K2), and tocopherol (vitamin E) are fat-soluble vitamins. Phylloquinone is a compound present in all photosynthetic plants serving as a cofactor for photosystem I-mediated electron transport. Menaquinone is an obligatory component of the electron-transfer pathway in bacteria.

Ubiquinone biosynthesis, prokaryotes, chorismate (+ polyprenyl-PP) => ubiquinol (module M00117, partly present)
(1) Chorismate <=> 4-Hydroxybenzoate. Reaction R01302. No gene is listed for this step.
(2) 4-Hydroxybenzoate + all-trans-Polyprenyl diphosphate => 4-Hydroxy-3-polyprenylbenzoate. all-trans-Polyprenyl diphosphate + 4-Hydroxybenzoate <=> 4-Hydroxy-3-polyprenylbenzoate + Diphosphate (R05000, EC 2.5.1.39). Catalysed by 4-hydroxybenzoate polyprenyltransferase: ubiA (MMB17_00485).
(3) 4-Hydroxy-3-polyprenylbenzoate => 2-Polyprenylphenol. Reaction R04985. No gene is listed for this step.
(4) 2-Polyprenylphenol => 2-Polyprenyl-6-hydroxyphenol. Reaction R08768. No gene is listed for this step.
(5) 2-Polyprenyl-6-hydroxyphenol => 2-Polyprenyl-6-methoxyphenol. 2-Polyprenyl-6-hydroxyphenol + S-Adenosyl-L-methionine <=> 2-Polyprenyl-6-methoxyphenol + S-Adenosyl-L-homocysteine (R08769, EC 2.1.1.222). Catalysed by 2-polyprenyl-6-hydroxyphenyl methylase / 3-demethylubiquinone-9 3-methyltransferase: ubiG (MMB17_21980).
(6) 2-Polyprenyl-6-methoxyphenol => 2-Methoxy-6-all-trans-polyprenyl-1,4-benzoquinol. 2-Polyprenyl-6-methoxyphenol + Oxygen <=> 2-Methoxy-6-all-trans-polyprenyl-1,4-benzoquinol + H2O (R12658, EC 1.14.13.-). Catalysed by 2-octaprenyl-6-methoxyphenol hydroxylase: MMB17_19720, MMB17_23150.
(7) 2-Methoxy-6-all-trans-polyprenyl-1,4-benzoquinol => 5-Methoxy-2-methyl-3-(all-trans-polyprenyl)benzene-1,4-diol. S-Adenosyl-L-methionine + 2-Methoxy-6-all-trans-polyprenyl-1,4-benzoquinol <=> S-Adenosyl-L-homocysteine + 5-Methoxy-2-methyl-3-(all-trans-polyprenyl)benzene-1,4-diol (R09737, EC 2.1.1.201). Catalysed by demethylmenaquinone methyltransferase / 2-methoxy-6-polyprenyl-1,4-benzoquinol methylase: ubiE (MMB17_01255).
(8) 5-Methoxy-2-methyl-3-(all-trans-polyprenyl)benzene-1,4-diol => 3-Demethylubiquinol. Reaction R12067. No gene is listed for this step.
(9) 3-Demethylubiquinol => Ubiquinol. S-Adenosyl-L-methionine + 3-Demethylubiquinol <=> S-Adenosyl-L-homocysteine + Ubiquinol (R12657, EC 2.1.1.64). Catalysed by 2-polyprenyl-6-hydroxyphenyl methylase / 3-demethylubiquinone-9 3-methyltransferase: ubiG.

Further reactions
- Demethylmenaquinol => Menaquinol. Demethylmenaquinol + S-Adenosyl-L-methionine <=> Menaquinol + S-Adenosyl-L-homocysteine (R09736, EC 2.1.1.163). Catalysed by demethylmenaquinone methyltransferase / 2-methoxy-6-polyprenyl-1,4-benzoquinol methylase: ubiE.
- Phylloquinone => Phylloquinol. Phylloquinone + NADH + H+ <=> Phylloquinol + NAD+ (R03816, EC 1.6.5.2). Catalysed by NAD(P)H dehydrogenase (quinone): wrbA (MMB17_15300); NAD(P)H dehydrogenase (quinone): MMB17_06120.
- Menaquinone => Menaquinol. Menaquinone + H+ + NADH <=> Menaquinol + NAD+ (R02964, EC 1.6.5.2). Catalysed by NAD(P)H dehydrogenase (quinone): wrbA; NAD(P)H dehydrogenase (quinone): MMB17_06120.
- 2-Polyprenyl-6-methoxyphenol + Oxygen <=> 2-Polyprenyl-6-methoxy-1,4-benzoquinone + H2O (R08773, EC 1.14.13.-). Catalysed by 2-octaprenyl-6-methoxyphenol hydroxylase: MMB17_19720, MMB17_23150.
- 2-Polyprenyl-6-methoxy-1,4-benzoquinone + S-Adenosyl-L-methionine <=> 2-Polyprenyl-3-methyl-6-methoxy-1,4-benzoquinone + S-Adenosyl-L-homocysteine (R08774). Catalysed by demethylmenaquinone methyltransferase / 2-methoxy-6-polyprenyl-1,4-benzoquinol methylase: ubiE.
